Pathway: Peptidoglycan biosynthesis - Frigoriglobus tundricola
KEGG pathway ftj00550
Organism: Frigoriglobus tundricola (Prokaryotes > Bacteria > Planctomycetota > Frigoriglobus)
Projected from a reference pathway through KEGG orthologs, so not all of it need apply to this organism.
Class: Metabolism > Glycan biosynthesis and metabolism

Reactions
  UDP-N-acetyl-3-(1-carboxyvinyl)-D-glucosamine => UDP-N-acetylmuramate. UDP-N-acetylmuramate + NAD+ <=> UDP-N-acetyl-3-(1-carboxyvinyl)-D-glucosamine + NADH + H+ (R03191, EC 1.3.1.98). Catalysed by UDP-N-acetylmuramate dehydrogenase: FTUN_8631.
  UDP-N-acetyl-3-(1-carboxyvinyl)-D-glucosamine => UDP-N-acetylmuramate. UDP-N-acetylmuramate + NADP+ <=> UDP-N-acetyl-3-(1-carboxyvinyl)-D-glucosamine + NADPH + H+ (R03192, EC 1.3.1.98). Catalysed by UDP-N-acetylmuramate dehydrogenase: FTUN_8631.
  D-Alanine <=> D-Alanyl-D-alanine. ATP + 2 D-Alanine <=> ADP + Orthophosphate + D-Alanyl-D-alanine (R01150, EC 6.3.2.4). Catalysed by D-alanine-D-alanine ligase: FTUN_6738, FTUN_0585.
  trans,trans-Farnesyl diphosphate => di-trans,poly-cis-Undecaprenyl diphosphate. trans,trans-Farnesyl diphosphate + 8 Isopentenyl diphosphate <=> di-trans,poly-cis-Undecaprenyl diphosphate + 8 Diphosphate (R06447, EC 2.5.1.31). Catalysed by undecaprenyl diphosphate synthase: FTUN_3088.
  di-trans,poly-cis-Undecaprenyl diphosphate => di-trans,poly-cis-Undecaprenyl phosphate. di-trans,poly-cis-Undecaprenyl diphosphate + H2O <=> di-trans,poly-cis-Undecaprenyl phosphate + Orthophosphate (R05627, EC 3.6.1.27). Catalysed by undecaprenyl-diphosphatase: FTUN_3880.

Other genes on the map
  FTUN_3085: D-alanyl-D-alanine carboxypeptidase [K07259; EC 3.4.16.4, 3.4.21.-]
